# Vesicle trafficking > endocytic trafficking

Organism: Zea mays
Source: MapMan bin assignment (PLAZA 5.0)

Vesicle trafficking > endocytic trafficking > ESCRT-mediated sorting (61):
- LOC100191269 (clathrin binding protein)
- LOC100191296 (uncharacterized LOC100191296)
- LOC100191358 (uncharacterized LOC100191358)
- LOC100191382 (Vacuolar protein sorting-associated protein 32 homolog 1)
- LOC100191871 (uncharacterized LOC100191871)
- LOC100193992 (uncharacterized LOC100193992)
- LOC100216677 (Vacuolar protein sorting-associated protein 20 homolog 2)
- LOC100216788 (Regulator of Vps4 activity in the MVB pathway protein)
- LOC100216894 (uncharacterized LOC100216894)
- LOC100216977 (uncharacterized LOC100216977)
- LOC100272263 (vacuolar protein-sorting-associated protein 37 homolog 1)
- LOC100272449 (Regulator of Vps4 activity in the MVB pathway protein)
- LOC100272755 (uncharacterized LOC100272755)
- LOC100272774 (uncharacterized LOC100272774)
- LOC100272798 (Regulator of Vps4 activity in the MVB pathway protein)
- LOC100272839 (SH3 domain-containing protein 2)
- LOC100273036 (uncharacterized LOC100273036)
- LOC100273158 (uncharacterized LOC100273158)
- LOC100273933 (uncharacterized LOC100273933)
- LOC100273976 (uncharacterized LOC100273976)
- LOC100276474 (uncharacterized LOC100276474)
- LOC100279323 (putative RING/FYVE/PHD zinc finger family protein)
- LOC100281033 (charged multivesicular body protein 4b)
- LOC100282251 (uncharacterized LOC100282251)
- LOC100283774 (vacuolar sorting protein 4b)
- LOC100283903 (vacuolar protein sorting protein 25)
- LOC100284170 (charged multivesicular body protein 2a)
- LOC100284642 (VPS28-like protein)
- LOC100284677 (uncharacterized LOC100284677)
- LOC100284688 (charged multivesicular body protein 2a)
- LOC100284928 (uncharacterized LOC100284928)
- LOC100286131 (uncharacterized LOC100286131)
- LOC100304271 (Protein ELC-like)
- LOC100383750 (uncharacterized LOC100383750)
- LOC100384557 (uncharacterized LOC100384557)
- LOC103628194 (uncharacterized LOC103628194)
- LOC103634814 (protein SUPPRESSOR OF K(+) TRANSPORT GROWTH DEFECT 1)
- LOC103636219 (uncharacterized LOC103636219)
- LOC103636553 (clathrin heavy chain 1)
- LOC103638323 (protein HOMOLOG OF MAMMALIAN LYST-INTERACTING PROTEIN 5)
- LOC103639341 (uncharacterized LOC103639341)
- LOC103639342 (Regulator of Vps4 activity in the MVB pathway protein)
- LOC103641204 (IST1-like protein)
- LOC103644023 (Regulator of Vps4 activity in the MVB pathway protein)
- LOC103647208 (vacuolar protein sorting-associated protein 2 homolog 1-like)
- LOC103651086 (vacuolar protein sorting-associated protein 36)
- LOC103651140 (vacuolar protein sorting-associated protein 28 homolog 1)
- LOC103654298 (vacuolar protein sorting-associated protein 32 homolog 2-like)
- LOC109943800 (uncharacterized LOC109943800)
- LOC542116 (superal 1)
- Zm00001eb008050
- Zm00001eb057650
- Zm00001eb065070
- Zm00001eb172890
- Zm00001eb266830
- Zm00001eb295110
- Zm00001eb345100
- Zm00001eb386760
- Zm00001eb398310
- Zm00001eb398320
- Zm00001eb403810

Vesicle trafficking > endocytic trafficking > Retromer-mediated protein recycling (16):
- LOC100279276 (uncharacterized LOC100279276)
- LOC103650974 (sorting nexin 1-like)
- Zm00001eb441730
- LOC100193449 (vacuolar protein sorting 26)
- Zm00001eb441750
- LOC100279925 (Sorting nexin 2B)
- LOC100285267 (vacuolar protein sorting 35)
- LOC100280303 (uncharacterized LOC100280303)
- LOC100192764 (uncharacterized LOC100192764)
- LOC100281359 (vacuolar protein sorting 29)
- LOC100194251 (Sorting nexin 1)
- LOC100191880 (PX domain containing protein)
- LOC100277081 (uncharacterized LOC100277081)
- LOC100281969 (phytoene dehydrogenase-like)
- LOC100282332 (uncharacterized LOC100282332)
- LOC103630267 (sorting nexin 2B)

Vesicle trafficking > endocytic trafficking > ubiquitylated cargo adaptation (20):
- LOC100191225 (AMSH-like ubiquitin thioesterase 2)
- LOC100194028 (uncharacterized LOC100194028)
- LOC100217079 (uncharacterized LOC100217079)
- LOC100279184 (Putative VHS/GAT domain containing family protein)
- LOC100281176 (VHS and GAT domain protein)
- LOC100281721 (uncharacterized LOC100281721)
- LOC100282255 (uncharacterized LOC100282255)
- LOC100282397 (protein transporter)
- LOC100282912 (uncharacterized LOC100282912)
- LOC100283490 (mov34/MPN/PAD-1 family protein)
- LOC100284313 (mov34/MPN/PAD-1 family protein)
- LOC100285079 (VHS and GAT domain protein)
- LOC100285221 (protein transporter)
- LOC100286189 (ALG2-interacting protein X)
- LOC100383198 (Endosomal targeting BRO1-like domain-containing protein)
- LOC100501156 (putative VHS/GAT domain containing family protein)
- LOC103650155 (AMSH-like ubiquitin thioesterase 3)
- LOC103651056 (TOM1-like protein 6)
- Zm00001eb003280
- Zm00001eb286660

Vesicle trafficking > endocytic trafficking > endocytic recycling (3):
- LOC100384394 (uncharacterized LOC100384394)
- LOC100272658 (uncharacterized LOC100272658)
- LOC100381653 (uncharacterized LOC100381653)

Vesicle trafficking > endocytic trafficking > clathrin-independent machinery (1):
- LOC103626154 (flotillin-like protein 1)

Identifier: 22.4
Parent bin: Vesicle trafficking
Child terms with annotated genes: Vesicle trafficking > endocytic trafficking > ESCRT-mediated sorting (61); Vesicle trafficking > endocytic trafficking > Retromer-mediated protein recycling (16); Vesicle trafficking > endocytic trafficking > ubiquitylated cargo adaptation (20); Vesicle trafficking > endocytic trafficking > endocytic recycling (3); Vesicle trafficking > endocytic trafficking > clathrin-independent machinery (1)
